# Coenzyme metabolism > coenzyme A biosynthesis > dephospho-coenzyme A kinase

Organism: Calamus simplicifolius
Source: MapMan bin assignment (PLAZA 5.0)

Genes assigned to this bin (2):
- CALSI_Maker00033557
- CALSI_Maker00004835

Identifier: 7.4.6
Parent bin: Coenzyme metabolism > coenzyme A biosynthesis
